Pathway: Starch and sucrose metabolism - Cronobacter sakazakii ES15
KEGG pathway csk00500
Organism: Cronobacter sakazakii ES15 (Prokaryotes > Bacteria > Enterobacteria > Cronobacter)
Derived from the reference map by orthology, which does not show that the pathway is active here.
Class: Metabolism > Carbohydrate metabolism

Glycogen biosynthesis, glucose-1P => glycogen/starch (module M00854, complete in this genome)
(1) D-Glucose 1-phosphate => UDP-glucose. UTP + D-Glucose 1-phosphate <=> Diphosphate + UDP-glucose (R00289, EC 2.7.7.9). Catalysed by UTP--glucose-1-phosphate uridylyltransferase: galF (ES15_1415), galU (ES15_1760).
(2) UDP-glucose => Amylose. Reaction R00292. No gene is listed for this step.
(3) From the substrate of step 1: D-Glucose 1-phosphate => ADP-glucose. ATP + D-Glucose 1-phosphate <=> Diphosphate + ADP-glucose (R00948, EC 2.7.7.27). Catalysed by glucose-1-phosphate adenylyltransferase: glgC (ES15_0242).
(4) ADP-glucose => Amylose. ADP-glucose + Amylose <=> ADP + Amylose (R02421, EC 2.4.1.21). Catalysed by starch synthase: glgA (ES15_0243).
(5) Amylose <=> Starch (R02110, EC 2.4.1.18). Catalysed by 1,4-alpha-glucan branching enzyme: glgB (ES15_0240).

Glycogen degradation, glycogen => glucose-6P (module M00855, complete in this genome)
(1) Starch => D-Glucose 1-phosphate. Starch + Orthophosphate <=> Amylose + D-Glucose 1-phosphate (R02111, EC 2.4.1.1). Catalysed by glycogen phosphorylase: glgP1 (ES15_0244), glgP2 (ES15_0252); 4-alpha-glucanotransferase: malQ (ES15_0253); glycogen debranching enzyme: glgX (ES15_0241).
(2) D-Glucose 1-phosphate <=> D-Glucose 6-phosphate (R08639, EC 5.4.2.2). Catalysed by phosphoglucomutase: ES15_2730.

Further reactions
  D-Glucose => D-Glucose 6-phosphate. ATP + D-Glucose <=> ADP + D-Glucose 6-phosphate (R00299, EC 2.7.1.2). Catalysed by glucokinase: glk (ES15_1113).
  alpha,alpha-Trehalose => D-Glucose. alpha,alpha-Trehalose + H2O <=> 2 D-Glucose (R00010, EC 3.2.1.28). Catalysed by alpha,alpha-trehalase: treA1 (ES15_1711), treA2 (ES15_1980).
  beta-D-Glucose 1-phosphate <=> D-Glucose 6-phosphate (R11310, EC 5.4.2.6). Catalysed by beta-phosphoglucomutase: pgmB (ES15_1837).
  D-Glucose 6-phosphate <=> D-Fructose 6-phosphate (R00771, EC 5.3.1.9). Catalysed by glucose-6-phosphate isomerase: pgi (ES15_0391).
  UDP-glucose + D-Glucose 6-phosphate => alpha,alpha'-Trehalose 6-phosphate. UDP-glucose + alpha-D-Glucose 6-phosphate <=> UDP + alpha,alpha'-Trehalose 6-phosphate (R02737, EC 2.4.1.15). Catalysed by trehalose 6-phosphate synthase: otsA (ES15_1551).
  alpha,alpha'-Trehalose 6-phosphate => D-Glucose + D-Glucose 6-phosphate. H2O + alpha,alpha'-Trehalose 6-phosphate <=> D-Glucose + D-Glucose 6-phosphate (R00837, EC 3.2.1.122, 3.2.1.93). Catalysed by trehalose-6-phosphate hydrolase: treC (ES15_0558); maltose-6'-phosphate glucosidase: glvA1 (ES15_1006), glvA2 (ES15_3859).
  alpha,alpha'-Trehalose 6-phosphate => alpha,alpha-Trehalose. alpha,alpha'-Trehalose 6-phosphate + H2O <=> alpha,alpha-Trehalose + Orthophosphate (R02778, EC 3.1.3.12). Catalysed by trehalose 6-phosphate phosphatase: otsB (ES15_1550).
  alpha,alpha-Trehalose => alpha,alpha'-Trehalose 6-phosphate. alpha,alpha-Trehalose + Protein N(pi)-phospho-L-histidine <=> alpha,alpha'-Trehalose 6-phosphate + Protein histidine (R02780, EC 2.7.1.201). Catalysed by sugar PTS system EIIA component: crr (ES15_1095); trehalose PTS system EIIBC or EIIBCA component: treB (ES15_0559).
  Cellobiose => D-Glucose. Cellobiose + H2O <=> 2 D-Glucose (R00306, EC 3.2.1.21). Catalysed by beta-glucosidase: bglX1 (ES15_1350).
  Cellobiose => 6-Phospho-beta-D-glucosyl-(1,4)-D-glucose. Protein N(pi)-phospho-L-histidine + Cellobiose <=> Protein histidine + 6-Phospho-beta-D-glucosyl-(1,4)-D-glucose (R11172, EC 2.7.1.205). Catalysed by cellobiose PTS system EIIA component: celC1 (ES15_0581), celC2 (ES15_3626); cellobiose PTS system EIIB component: celA1 (ES15_0583), celA2 (ES15_0735), celA3 (ES15_3625); cellobiose PTS system EIIC component: celB1 (ES15_0582), celB2 (ES15_0733), celB3 (ES15_2173), celB4 (ES15_2264), ES15_3360.
  6-Phospho-beta-D-glucosyl-(1,4)-D-glucose => D-Glucose 6-phosphate + D-Glucose. 6-Phospho-beta-D-glucosyl-(1,4)-D-glucose + H2O <=> D-Glucose + D-Glucose 6-phosphate (R00839, EC 3.2.1.86). Catalysed by 6-phospho-beta-glucosidase: celF (ES15_2263); 6-phospho-beta-glucosidase: bglA (ES15_0702), bglB (ES15_0734), ES15_2174, ES15_2640, ES15_2641, ES15_3378.
  Cellodextrin => Cellobiose + D-Glucose. Cellodextrin + (n-2) H2O <=> (n-2) D-Glucose + Cellobiose (R02887, EC 3.2.1.21). Catalysed by beta-glucosidase: bglX1.
  Starch <=> Dextrin + Maltose (R02112, EC 3.2.1.1). Catalysed by alpha-amylase: amyA (ES15_0127); maltose alpha-D-glucosyltransferase / alpha-amylase: ES15_2044.
  Maltose => D-Glucose. Maltose + H2O <=> 2 D-Glucose (R00028, EC 3.2.1.20). Catalysed by alpha-glucosidase: malZ1 (ES15_2610), malZ2 (ES15_2780), malZ3 (ES15_2983).
  Maltose <=> alpha,alpha-Trehalose (R01557, EC 5.4.99.16). Catalysed by maltose alpha-D-glucosyltransferase / alpha-amylase: ES15_2044.
  Maltose => Maltose 6'-phosphate. Protein N(pi)-phospho-L-histidine + Maltose <=> Protein histidine + Maltose 6'-phosphate (R04111, EC 2.7.1.208). Catalysed by alpha-glucoside PTS system EIICB component: glvC (ES15_3860); sugar PTS system EIIA component: crr; maltose/glucose PTS system EIICB component: malX1 (ES15_0785), malX2 (ES15_1007), malX3 (ES15_2130).
  Maltose 6'-phosphate => D-Glucose + D-Glucose 6-phosphate. H2O + Maltose 6'-phosphate <=> D-Glucose + D-Glucose 6-phosphate (R00838, EC 3.2.1.122). Catalysed by maltose-6'-phosphate glucosidase: glvA1, glvA2.
  Maltose => D-Glucose + Amylose. Amylose + n D-Glucose <=> n Maltose (R05196, EC 2.4.1.25). Catalysed by 4-alpha-glucanotransferase: malQ.
  Maltodextrin => Maltose. Maltodextrin + H2O <=> Maltose (R11262, EC 3.2.1.1). Catalysed by alpha-amylase: amyA; maltose alpha-D-glucosyltransferase / alpha-amylase: ES15_2044.
  Sucrose => D-Glucose + D-Fructose. Sucrose + H2O <=> D-Fructose + D-Glucose (R00801, EC 3.2.1.20, 3.2.1.26). Catalysed by alpha-glucosidase: malZ1, malZ2, malZ3; beta-fructofuranosidase: ES15_3485.
  D-Fructose => D-Fructose 6-phosphate. ATP + D-Fructose <=> ADP + D-Fructose 6-phosphate (R00760, EC 2.7.1.4). Catalysed by fructokinase: scrK (ES15_2990), ES15_3482.
  Sucrose => Sucrose 6-phosphate. Sucrose + Protein N(pi)-phospho-L-histidine <=> Sucrose 6-phosphate + Protein histidine (R00811, EC 2.7.1.211). Catalysed by sucrose PTS system EIIBCA or EIIBC component: scrA (ES15_0973), ES15_3484.
  Sucrose 6-phosphate => D-Fructose + D-Glucose 6-phosphate. Sucrose 6-phosphate + H2O <=> D-Fructose + D-Glucose 6-phosphate (R03921, EC 3.2.1.26). Catalysed by beta-fructofuranosidase: ES15_3485.
  beta-D-Glucoside => D-Glucose. beta-D-Glucoside + H2O <=> D-Glucose + ROH (R03527, EC 3.2.1.21). Catalysed by beta-glucosidase: bglX1.

Modules complete in this genome
  Glycogen degradation, glycogen => glucose-6P (M00855)
  Glycogen biosynthesis, glucose-1P => glycogen/starch (M00854)
